Chondroitin sulfate biosynthesis in Podilymbus podiceps

Class: Glycan metabolism. Proteins placed by automatic annotation (unreviewed entries).

Member: protein xylosyltransferase (EC 2.4.2.26). Genes: Xylt2 (PODPOD_R02953, A0A7L0SFH8), Xylt1 (PODPOD_R09477, A0A7L0SKR2)
  L-seryl-[protein] + UDP-alpha-D-xylose = 3-O-(beta-D-xylosyl)-L-seryl-[protein] + UDP + H(+) [RHEA:50192]
